Organism: Mycolicibacterium agri. Proteins placed by automatic annotation (unreviewed entries).

Sub-pathway: ppGpp from GTP
Step 1 of 2: GTP diphosphokinase (EC 2.7.6.5). Genes: CQY20_07195 (A0A2A7N9I4)
  GTP + ATP = guanosine 3'-diphosphate 5'-triphosphate + AMP [RHEA:22088]

Pathway: ppGpp biosynthesis (purine metabolism) in Mycolicibacterium agri.
